Organism: Micromonospora coriariae. Proteins placed by automatic annotation (unreviewed entries).

Member: enoyl-[acyl-carrier-protein] reductase (NADH) (EC 1.3.1.9). Genes: GA0070607_4499 (A0A1C4X0C3)
  a 2,3-saturated acyl-[ACP] + NAD(+) = a (2E)-enoyl-[ACP] + NADH + H(+) [RHEA:10240]

Pathway: mycolic acid biosynthesis (lipid metabolism) in Micromonospora coriariae.
